Pathway: Tyrosine metabolism - Xiphias gladius (swordfish)
KEGG pathway xgl00350
Organism: Xiphias gladius (swordfish) (Eukaryotes > Animals > Fishes > other Teleostei)
Genes are placed on KEGG's reference pathway by orthology. The organism may not use every step.
Class: Metabolism > Amino acid metabolism

[Tyrosine degradation, tyrosine => homogentisate (module M00044, complete in this genome)]
(1) L-Tyrosine => 3-(4-Hydroxyphenyl)pyruvate. L-Tyrosine + 2-Oxoglutarate <=> 3-(4-Hydroxyphenyl)pyruvate + L-Glutamate (R00734, EC 2.6.1.1, 2.6.1.5). Catalysed by tyrosine aminotransferase: tat (120793390); aspartate aminotransferase, cytoplasmic: got1 (120796870), got1l1 (120804963), 120800162; aspartate aminotransferase, mitochondrial: got2b (120792123). Alternatively: L-Tyrosine + H2O + Oxygen <=> 3-(4-Hydroxyphenyl)pyruvate + Ammonia + Hydrogen peroxide (R00729, EC 1.4.3.2). Catalysed by L-amino-acid oxidase: 120797257, il4i1 (120792272).
(2) 3-(4-Hydroxyphenyl)pyruvate => Homogentisate. 3-(4-Hydroxyphenyl)pyruvate + Oxygen <=> Homogentisate + CO2 (R02521, EC 1.13.11.27). Catalysed by 4-hydroxyphenylpyruvate dioxygenase: hpda (120802416), hpdb (120805509).
(3) Homogentisate => 4-Maleylacetoacetate. Homogentisate + Oxygen <=> 4-Maleylacetoacetate (R02519, EC 1.13.11.5). Catalysed by homogentisate 1,2-dioxygenase: hgd (120789760).
(4) 4-Maleylacetoacetate <=> 4-Fumarylacetoacetate (R03181, EC 5.2.1.2). Catalysed by maleylacetoacetate isomerase: gstz1 (120795139).
(5) 4-Fumarylacetoacetate => Acetoacetate + Fumarate. Acetoacetate + Fumarate <=> 4-Fumarylacetoacetate + H2O (R01364, EC 3.7.1.2). Catalysed by fumarylacetoacetase: fah (120786426).

[Catecholamine biosynthesis, tyrosine => dopamine => noradrenaline => adrenaline (module M00042, complete in this genome)]
(1) L-Tyrosine => 3,4-Dihydroxy-L-phenylalanine. L-Tyrosine + Oxygen <=> 3,4-Dihydroxy-L-phenylalanine + H2O (R00731, EC 1.14.18.1). Catalysed by tyrosinase: 120802701, tyr (120792070), 120794477. Alternatively: Tetrahydrobiopterin + L-Tyrosine + Oxygen <=> 3,4-Dihydroxy-L-phenylalanine + Dihydrobiopterin + H2O (R01815, EC 1.14.16.2). Catalysed by tyrosine 3-monooxygenase: th2 (120799032), th (120793270).
(2) 3,4-Dihydroxy-L-phenylalanine => Dopamine. 3,4-Dihydroxy-L-phenylalanine <=> Dopamine + CO2 (R02080, EC 4.1.1.28). Catalysed by aromatic-L-amino-acid/L-tryptophan decarboxylase: ddc (120783751).
(3) Dopamine => L-Noradrenaline. Dopamine + 2 Ascorbate + Oxygen <=> L-Noradrenaline + 2 Monodehydroascorbate + H2O (R02535, EC 1.14.17.1). Catalysed by dopamine beta-monooxygenase: dbh (120806361).
(4) L-Noradrenaline => L-Adrenaline. S-Adenosyl-L-methionine + L-Noradrenaline <=> S-Adenosyl-L-homocysteine + L-Adrenaline (R02533, EC 2.1.1.28). Catalysed by phenylethanolamine N-methyltransferase: 120794598.

[Thyroid hormone biosynthesis, tyrosine => triiodothyronine/thyroxine (module M00043, complete in this genome)]
(1) L-Tyrosine => 3-Iodo-L-tyrosine. Hydroiodic acid + 3-Iodo-L-tyrosine <=> Iodine + L-Tyrosine (R03539, EC 1.11.1.8). Catalysed by thyroid peroxidase: epx (120792877), tpo (120795322).
(2) 3-Iodo-L-tyrosine => 3,5-Diiodo-L-tyrosine. Hydroiodic acid + 3,5-Diiodo-L-tyrosine <=> 3-Iodo-L-tyrosine + Iodine (R03973, EC 1.11.1.8). Catalysed by thyroid peroxidase: epx, tpo.
(3) 3,5-Diiodo-L-tyrosine => Triiodothyronine. 3-Iodo-L-tyrosine + 3,5-Diiodo-L-tyrosine + Hydrogen peroxide <=> Triiodothyronine + Dehydroalanine + 2 H2O (R03953, EC 1.11.1.8). Catalysed by thyroid peroxidase: epx, tpo.
(4) From the product of step 2: 3,5-Diiodo-L-tyrosine => Thyroxine. 2 3,5-Diiodo-L-tyrosine + Hydrogen peroxide <=> Thyroxine + Dehydroalanine + 2 H2O (R03208, EC 1.11.1.8). Catalysed by thyroid peroxidase: epx, tpo.

[Further reactions]
  3,4-Dihydroxyphenylacetaldehyde => 3,4-Dihydroxyphenylacetate. 3,4-Dihydroxyphenylacetaldehyde + NAD+ + H2O <=> 3,4-Dihydroxyphenylacetate + NADH + H+ (R03300, EC 1.2.1.5). Catalysed by aldehyde dehydrogenase (NAD(P)+): aldh3b1 (120787923), aldh3b4 (120805661).
  3,4-Dihydroxyphenylacetate => Homovanillate. S-Adenosyl-L-methionine + 3,4-Dihydroxyphenylacetate <=> S-Adenosyl-L-homocysteine + Homovanillate (R03304, EC 2.1.1.6). Catalysed by catechol O-methyltransferase: 120785485, tomt (120792425), comta (120804077), comtb (120807056).
  3,4-Dihydroxyphenylacetaldehyde => 3,4-Dihydroxyphenylacetate. 3,4-Dihydroxyphenylacetaldehyde + NADP+ + H2O <=> 3,4-Dihydroxyphenylacetate + NADPH + H+ (R03302, EC 1.2.1.5). Catalysed by aldehyde dehydrogenase (NAD(P)+): aldh3b1, aldh3b4.
  L-Dopachrome <=> 5,6-Dihydroxyindole-2-carboxylate (R03673, EC 5.3.3.12). Catalysed by dopachrome tautomerase: dct (120801630).
  5,6-Dihydroxyindole-2-carboxylate => 5,6-Indolequinone-2-carboxylic acid. 2 5,6-Dihydroxyindole-2-carboxylate + Oxygen <=> 2 5,6-Indolequinone-2-carboxylic acid + 2 H2O (R08965, EC 1.14.18.-). Catalysed by tyrosinase-related protein 1: 120797450, tyrp1b (120800358).
  5,6-Dihydroxyindole => Indole-5,6-quinone. 2 5,6-Dihydroxyindole + Oxygen <=> 2 Indole-5,6-quinone + 2 H2O (R04884, EC 1.14.18.1). Catalysed by tyrosinase: 120802701, tyr, 120794477.
  L-Tyrosine => Tyramine. L-Tyrosine <=> Tyramine + CO2 (R00736, EC 4.1.1.28). Catalysed by aromatic-L-amino-acid/L-tryptophan decarboxylase: ddc.
  Tyramine => 4-Hydroxyphenylacetaldehyde. Tyramine + H2O + Oxygen <=> 4-Hydroxyphenylacetaldehyde + Ammonia + Hydrogen peroxide (R02382, EC 1.4.3.21, 1.4.3.4). Catalysed by monoamine oxidase: si:ch211-127i16.2 (120806676), maoa (120801353); primary-amine oxidase: aoc2 (120785629).
  4-Hydroxyphenylacetaldehyde <=> 4-Hydroxyphenylacetate. 4-Hydroxyphenylacetaldehyde + NAD+ + H2O <=> 4-Hydroxyphenylacetate + NADH + H+ (R02695, EC 1.2.1.5). Catalysed by aldehyde dehydrogenase (NAD(P)+): aldh3b1, aldh3b4.
  3-Fumarylpyruvate => Pyruvate + Fumarate. 3-Fumarylpyruvate + H2O <=> Fumarate + Pyruvate (R01085, EC 3.7.1.5). Catalysed by acylpyruvate hydrolase: fahd1 (120788070).
  Gentisate aldehyde => 2,5-Dihydroxybenzoate. 2,5-Dihydroxybenzoate + Hydrogen peroxide <=> Gentisate aldehyde + Oxygen + H2O (R02657, EC 1.2.3.1). Catalysed by aldehyde oxidase: aox6 (120798313).
  4-Hydroxyphenylacetaldehyde <=> 4-Hydroxyphenylacetate. 4-Hydroxyphenylacetaldehyde + NADP+ + H2O <=> 4-Hydroxyphenylacetate + NADPH + H+ (R02697, EC 1.2.1.5). Catalysed by aldehyde dehydrogenase (NAD(P)+): aldh3b1, aldh3b4.
  L-Tyrosine => Dopaquinone. 3,4-Dihydroxy-L-phenylalanine + L-Tyrosine + Oxygen <=> Dopaquinone + 3,4-Dihydroxy-L-phenylalanine + H2O (R02078, EC 1.14.18.1). Catalysed by tyrosinase: 120802701, tyr, 120794477.
  3-(4-Hydroxyphenyl)pyruvate <=> 2-Hydroxy-3-(4-hydroxyphenyl)propenoate (R03342, EC 5.3.2.1). Catalysed by phenylpyruvate tautomerase: mif (120785606).
  Dopamine => 3,4-Dihydroxyphenylacetaldehyde. Dopamine + H2O + Oxygen <=> 3,4-Dihydroxyphenylacetaldehyde + Ammonia + Hydrogen peroxide (R04300, EC 1.4.3.21, 1.4.3.4). Catalysed by monoamine oxidase: si:ch211-127i16.2, maoa; primary-amine oxidase: aoc2.
  Dopamine => 3-Methoxytyramine. S-Adenosyl-L-methionine + Dopamine <=> S-Adenosyl-L-homocysteine + 3-Methoxytyramine (R04301, EC 2.1.1.6). Catalysed by catechol O-methyltransferase: 120785485, tomt, comta, comtb.
  3-Methoxytyramine => 3-Methoxy-4-hydroxyphenylacetaldehyde. 3-Methoxytyramine + H2O + Oxygen <=> 3-Methoxy-4-hydroxyphenylacetaldehyde + Hydrogen peroxide + Ammonia (R04890, EC 1.4.3.4). Catalysed by monoamine oxidase: si:ch211-127i16.2, maoa.
  3-Methoxy-4-hydroxyphenylacetaldehyde => Homovanillate. 3-Methoxy-4-hydroxyphenylacetaldehyde + NAD+ + H2O <=> Homovanillate + NADH + H+ (R04888, EC 1.2.1.5). Catalysed by aldehyde dehydrogenase (NAD(P)+): aldh3b1, aldh3b4.
  3-Methoxy-4-hydroxyphenylacetaldehyde => Homovanillate. 3-Methoxy-4-hydroxyphenylacetaldehyde + NADP+ + H2O <=> Homovanillate + NADPH + H+ (R04889, EC 1.2.1.5). Catalysed by aldehyde dehydrogenase (NAD(P)+): aldh3b1, aldh3b4.
  L-Noradrenaline => 3,4-Dihydroxymandelaldehyde. L-Noradrenaline + H2O + Oxygen <=> 3,4-Dihydroxymandelaldehyde + Ammonia + Hydrogen peroxide (R02532, EC 1.4.3.4). Catalysed by monoamine oxidase: si:ch211-127i16.2, maoa.
  3,4-Dihydroxymandelaldehyde <=> 3,4-Dihydroxymandelate. 3,4-Dihydroxymandelaldehyde + NAD+ + H2O <=> 3,4-Dihydroxymandelate + NADH + H+ (R04882, EC 1.2.1.5). Catalysed by aldehyde dehydrogenase (NAD(P)+): aldh3b1, aldh3b4.
  3,4-Dihydroxymandelate <=> 3-Methoxy-4-hydroxymandelate. S-Adenosyl-L-methionine + 3,4-Dihydroxymandelate <=> S-Adenosyl-L-homocysteine + 3-Methoxy-4-hydroxymandelate (R04887, EC 2.1.1.6). Catalysed by catechol O-methyltransferase: 120785485, tomt, comta, comtb.
  3,4-Dihydroxymandelaldehyde <=> 3,4-Dihydroxymandelate. 3,4-Dihydroxymandelaldehyde + NADP+ + H2O <=> 3,4-Dihydroxymandelate + NADPH + H+ (R04883, EC 1.2.1.5). Catalysed by aldehyde dehydrogenase (NAD(P)+): aldh3b1, aldh3b4.
  L-Noradrenaline => L-Normetanephrine. S-Adenosyl-L-methionine + L-Noradrenaline <=> S-Adenosyl-L-homocysteine + L-Normetanephrine (R02534, EC 2.1.1.6). Catalysed by catechol O-methyltransferase: 120785485, tomt, comta, comtb.
  L-Normetanephrine => 3-Methoxy-4-hydroxyphenylglycolaldehyde. L-Normetanephrine + H2O + Oxygen <=> 3-Methoxy-4-hydroxyphenylglycolaldehyde + Ammonia + Hydrogen peroxide (R04893, EC 1.4.3.4). Catalysed by monoamine oxidase: si:ch211-127i16.2, maoa.
  3-Methoxy-4-hydroxyphenylglycolaldehyde => 3-Methoxy-4-hydroxymandelate. 3-Methoxy-4-hydroxyphenylglycolaldehyde + NAD+ + H2O <=> 3-Methoxy-4-hydroxymandelate + NADH + H+ (R04891, EC 1.2.1.5). Catalysed by aldehyde dehydrogenase (NAD(P)+): aldh3b1, aldh3b4.
  3-Methoxy-4-hydroxyphenylglycolaldehyde => 3-Methoxy-4-hydroxymandelate. 3-Methoxy-4-hydroxyphenylglycolaldehyde + NADP+ + H2O <=> 3-Methoxy-4-hydroxymandelate + NADPH + H+ (R04892, EC 1.2.1.5). Catalysed by aldehyde dehydrogenase (NAD(P)+): aldh3b1, aldh3b4.
  L-Adrenaline => 3,4-Dihydroxymandelaldehyde. L-Adrenaline + H2O + Oxygen <=> 3,4-Dihydroxymandelaldehyde + Methylamine + Hydrogen peroxide (R02919, EC 1.4.3.4). Catalysed by monoamine oxidase: si:ch211-127i16.2, maoa.
  L-Adrenaline => L-Metanephrine. S-Adenosyl-L-methionine + L-Adrenaline <=> S-Adenosyl-L-homocysteine + L-Metanephrine (R02920, EC 2.1.1.6). Catalysed by catechol O-methyltransferase: 120785485, tomt, comta, comtb.
  L-Metanephrine => 3-Methoxy-4-hydroxyphenylglycolaldehyde. L-Metanephrine + H2O + Oxygen <=> 3-Methoxy-4-hydroxyphenylglycolaldehyde + Hydrogen peroxide + Methylamine (R04894, EC 1.4.3.4). Catalysed by monoamine oxidase: si:ch211-127i16.2, maoa.
  3,4-Dihydroxyphenylethyleneglycol <=> 3,4-Dihydroxymandelaldehyde. 3,4-Dihydroxyphenylethyleneglycol + NAD+ <=> 3,4-Dihydroxymandelaldehyde + NADH + H+ (R04880, EC 1.1.1.1). Catalysed by S-(hydroxymethyl)glutathione dehydrogenase / alcohol dehydrogenase: 120785338, 120785579, 120795054, 120795441.
  3,4-Dihydroxyphenylethyleneglycol => 3-Methoxy-4-hydroxyphenylethyleneglycol. S-Adenosyl-L-methionine + 3,4-Dihydroxyphenylethyleneglycol <=> S-Adenosyl-L-homocysteine + 3-Methoxy-4-hydroxyphenylethyleneglycol (R04881, EC 2.1.1.6). Catalysed by catechol O-methyltransferase: 120785485, tomt, comta, comtb.

[Compounds on the reference map, across all species]
Pyruvate; Succinate; L-Tyrosine; Fumarate; Phenol; Acetoacetate; Succinate semialdehyde; 3,4-Dihydroxy-L-phenylalanine; Tyramine; Hydroquinone; Homogentisate; L-Noradrenaline; 2,5-Dihydroxybenzoate; 4-Hydroxyphenylacetate; L-Adrenaline; 4-Coumarate; Dopaquinone; 4-Maleylacetoacetate; 3,5-Diiodo-L-tyrosine; 4-Fumarylacetoacetate; 3,4-Dihydroxyphenylacetate; 3-(4-Hydroxyphenyl)pyruvate; Maleic acid; L-Dopachrome; Thyroxine; Rosmarinate; Maleylpyruvate; N-Methyltyramine; Triiodothyronine; 3-Fumarylpyruvate; 3-Iodo-L-tyrosine; 2-Oxohept-3-enedioate; 4-Chlorophenylacetate; Dopamine; 4-Hydroxyphenylacetaldehyde; (R)-3-(4-Hydroxyphenyl)lactate; 3,4-Dihydroxyphenylacetaldehyde; 3-(3,4-Dihydroxyphenyl)pyruvate; 5-Carboxy-2-oxohept-3-enedioate; 5,6-Dihydroxyindole-2-carboxylate; 5-Carboxymethyl-2-hydroxymuconate; 3-Amino-3-(4-hydroxyphenyl)propanoate; 2-Hydroxy-5-carboxymethylmuconate semialdehyde; 4-(L-Alanin-3-yl)-2-hydroxy-cis,cis-muconate 6-semialdehyde; 5-(L-Alanin-3-yl)-2-hydroxy-cis,cis-muconate 6-semialdehyde; 4-Hydroxyphenylacetyl-CoA; 2-Hydroxy-3-(4-hydroxyphenyl)propenoate; 3,4-Dihydroxyphenylethyleneglycol; 3,4-Dihydroxymandelaldehyde; 5,6-Dihydroxyindole; Indole-5,6-quinone; 3,4-Dihydroxymandelate; 3-Methoxy-4-hydroxyphenylacetaldehyde; Homovanillate; 3-Methoxy-4-hydroxyphenylglycolaldehyde; 3-Methoxy-4-hydroxymandelate; Gentisate aldehyde; 3-Methoxytyramine; L-Metanephrine; L-Normetanephrine; 3-Hydroxyphenylacetate; 3-Methoxy-4-hydroxyphenylethyleneglycol; 4-Hydroxyphenylacetylglutamic acid; p-Hydroxyphenylacetylglycine; 2-Hydroxyhepta-2,4-dienedioate; 2-Carboxy-2,3-dihydro-5,6-dihydroxyindole; 4-Hydroxyphenylethanol; Salidroside; Stizolobate; Stizolobinate; Hordenine; 2,4-Dihydroxyhept-2-enedioate; 3,4-Dihydroxyphenylpropanoate; Cysteinyldopa; Phaeomelanin; Eumelanin; 5,6-Indolequinone-2-carboxylic acid; (R)-3-(3,4-Dihydroxyphenyl)lactate

[Modules complete in this genome]
  Thyroid hormone biosynthesis, tyrosine => triiodothyronine/thyroxine (M00043)
  Catecholamine biosynthesis, tyrosine => dopamine => noradrenaline => adrenaline (M00042)
  Tyrosine degradation, tyrosine => homogentisate (M00044)

[Related pathways]
  Citrate cycle (TCA cycle); Phenylalanine metabolism; Phenylalanine, tyrosine and tryptophan biosynthesis; Pyruvate metabolism; Butanoate metabolism
